XMP biosynthesis via salvage pathway in Acinetobacter kyonggiensis

Class: Purine metabolism. Proteins placed by automatic annotation (unreviewed entries).

Sub-pathway: XMP from xanthine
Step 1 of 1: xanthine phosphoribosyltransferase (EC 2.4.2.22). Genes: xpt (SAMN05421643_13119, A0A1H3MV45)
  XMP + diphosphate = xanthine + 5-phospho-alpha-D-ribose 1-diphosphate [RHEA:10800]
